Organism: Quercus suber
Source: CorkoakCyc enzyme list, placed on PMN pathways by enzyme name (computationally predicted pathway/genome database)

Reaction steps:
1. H+ + L-serine => ethanolamine + CO2 (EC 4.1.1)
   no enzyme is linked to this step in the database
2. ethanolamine + ATP => H+ + O-phosphoethanolamine + ADP (EC 2.7.1.82)
   enzyme: ethanolamine kinase, encoded by LOC112017213, LOC112008963, LOC112014460
3. S-adenosyl-L-methionine + O-phosphoethanolamine => H+ + S-adenosyl-L-homocysteine + N-methylethanolamine phosphate (EC 2.1.1.103)
   enzyme: phosphoethanolamine N-methyltransferase, encoded by LOC112002799, LOC112019136, LOC111991582, LOC111993321, LOC111993336, LOC112024033, LOC112031562, LOC112032704
4. S-adenosyl-L-methionine + N-methylethanolamine phosphate => H+ + N-dimethylethanolamine phosphate + S-adenosyl-L-homocysteine (EC 2.1.1.103)
   no enzyme is linked to this step in the database
5. S-adenosyl-L-methionine + N-dimethylethanolamine phosphate => H+ + phosphocholine + S-adenosyl-L-homocysteine (EC 2.1.1.103)
   no enzyme is linked to this step in the database
6. phosphocholine + H2O => choline + phosphate (EC 3.1.3.75; location: periplasm (sensu Gram-negative Bacteria))
   enzyme: phosphocholine phosphatase, encoded by LOC112001544, LOC112001545

Genes (13): LOC112017213, LOC112008963, LOC112014460, LOC112002799, LOC112019136, LOC111991582, LOC111993321, LOC111993336, LOC112024033, LOC112031562, LOC112032704, LOC112001544, LOC112001545

The pathway described above is: choline biosynthesis I

Identifier: PWY-3385
Pathway class: Choline Biosynthesis
Part of: superpathway of choline biosynthesis
Linked pathways: phosphocholine -> choline biosynthesis III; choline -> glycine betaine biosynthesis III (plants)
Evidence in the reference record: computational
References: PMID 7748903

Summary (from the reference record of this pathway):
General information: Choline is a fundamental metabolite in plants because of its contribution to the synthesis of the membrane phospholipid phosphatidylcholine, which accounts for 40 to 60% of lipids in non-plastid plant membranes [PMID 12215503]. Choline is also a precursor for the formation of glycine betaine (glycine betaine biosynthesis III (plants)) in certain plants such as spinach, where this osmoprotectant is accumulated and confers also tolerance to salinity, drought, and other environmental stresses. In addition choline has been recognized as an essential nutrient for humans [PMID 11481443]. The choline biosynthetic pathway enables plants to decouple choline synthesis from lipid metabolism (Kennedy pathway - diacylglycerol and triacylglycerol biosynthesis) and provides them with the metabolic flexibility to adapt to environmental conditions where large and variable amounts of choline are beneficial for survival [PMID 11461929]. Pathway information: The first step in choline biosynthesis is the direct decarboxylation of serine to ethanolamine [PMID 11461929], which is catalyzed by a serine decarboxylase unique to plants [PMID 14634155]. Ethanolamine is widely recognized as the entrance compound to choline biosynthesis. The synthesis of choline from ethanolamine may take place at three parallel pathways, where three consecutive N-methylation steps are carried out either on free bases, phospho-bases, or phosphatidyl-bases [PMID 11481443]. Although choline biosynthesis accommodates different pathways in plants, most of them share the enzymatic step forming phosphoethanolamine. The N-methylation, catalyzed by the phosphoethanolamine N-methyltransferase (PEAMT), is considered to be the committing step exerting a major control over flux throughout the pathway. It has been demonstrated that the PEAMT of spinach catalyzes all three N-methylations necessary to yield phosphocholine. The confirmed intermediates of this pathway have been determined as monomethyl- and dimethylphosphoethanolamine [PMID 10799484]. However, Weretilnyk and coworkers [PMID 12228655] argued that the N-methylation of those three steps may be exercised by two different enzymes as they found a different behavior of the enzyme(s) in response to different light settings. The pathway displayed (methylation pathway) represents the main biosynthetic route as found in the chenopods family. The N-methylation may also occur species-specific on the free-base level or the phosphatidyl-base level as shown for soybean, castor bean and barley. Consequently, it has been assumed that the reactions embedded in the nucleotide and methylation pathways may be two characteristics of one overall phosphoaminoalcohol pathway for the formation of phosphatidylcholine in plants. The further metabolic fate of phosphocholine is also species-specific. Phosphocholine can either be directly dephosphorylated to release choline as observed in spinach [PMID 12232019] or incorporated into phosphatidylcholine with the subsequent release of choline, as in tobacco [PMID 10806254]. It has also been suggested that the hydrolization of sinapine yielding sinapic acid and cholin (sinapate ester biosynthesis) may contribute to the content of free choline in plants. The biosynthesis of choline appears to be regulated by a feedback response of phosphocholine inhibiting its own synthesis by decreasing N-methyltransferase (PEAMT) activities involved in the pathway [PMID 10799484]. Pre-growth of carrot and soybean suspension cells as well as Lemna paucicostata in choline enriched culture medium caused a significant decrease of methylated derivatives of phosphoethanolamine. In contrast, the activity of PEAMT was considerably increased when plants were exposed to salt stress [PMID 10799484] [PMID 12232019], which is consistent with the high demand for choline as osmoprotectant precursor in such plants.
